Organism: Dryoscopus gambensis. Proteins placed by automatic annotation (unreviewed entries).

Other members. Genes: Dlst (DRYGAM_R06330, A0A851EFZ9)

Pathway: L-lysine degradation via saccharopine pathway (amino-acid degradation) in Dryoscopus gambensis.
